Starch and sucrose metabolism in Cutibacterium acnes HL037PA2
Subsystem of AGORA2 Cutibacterium acnes HL037PA2, a genome-scale metabolic model of Cutibacterium acnes HL037PA2, version 2.01. It holds 14 reactions and 14 genes.

- cellobiose + H2O → 2 D-glucose in the cytosol. 1,4-beta-D-Glucan glucohydrolase (EC 3.2.1.21), encoded by HMPREF9621_RS02305 or HMPREF9621_RS02310.
- H2O + alpha-Methyl-D-glucoside ⇌ D-glucose + methanol in the cytosol. beta-glucosidase (methyl-alpha-D-glucoside) (EC 3.2.1.21), encoded by HMPREF9621_RS02310 or HMPREF9621_RS02305.
- H2O + beta-Methylglucoside ⇌ D-glucose + methanol in the cytosol. beta-glucosidase (EC 3.2.1.21), encoded by HMPREF9621_RS02305 or HMPREF9621_RS02310.
- Maltose + phosphate ⇌ beta D-Glucose 1-phosphate + D-glucose in the cytosol. Maltose phosphorylase (EC 2.4.1.8), encoded by HMPREF9621_RS01685 and HMPREF9621_RS01685.
- phosphate + Trehalose ⇌ beta D-Glucose 1-phosphate + D-glucose in the cytosol. alpha,alpha-Trehalose:orthophosphate beta-D-glucosyltransferase (EC 2.4.1.64), encoded by HMPREF9621_RS01685 and HMPREF9621_RS01685.
- Glycogen + phosphate → D-Glucose 1-phosphate in the cytosol. glycogen phosphorylase, encoded by HMPREF9621_RS11595.
- D-Glucose 6-phosphate + UDPglucose → H+ + alpha,alpha-Trehalose 6-phosphate + UDP in the cytosol. alpha,alpha-trehalose-phosphate synthase (UDP-forming) (EC 2.4.1.15), encoded by HMPREF9621_RS02490.
- H2O + alpha,alpha-Trehalose 6-phosphate → phosphate + Trehalose in the cytosol. trehalose-phosphatase (EC 3.1.3.12), encoded by HMPREF9621_RS02485.
- Trehalose ⇌ Maltose in the cytosol. maltose trehalose isomerase (EC 5.4.99.16), encoded by HMPREF9621_RS01660.
- Maltose + maltotriose → D-glucose + Maltotetraose in the cytosol. Amylomaltase (maltotriose) (EC 2.4.1.25), encoded by HMPREF9621_RS08720 or HMPREF9621_RS08715 or HMPREF9621_RS08710.
- Maltose + Maltotetraose → D-glucose + maltopentaose in the cytosol. Amylomaltase (maltotetraose) (EC 2.4.1.25), encoded by HMPREF9621_RS08715 or HMPREF9621_RS08710 or HMPREF9621_RS08720.
- Maltose + maltopentaose → D-glucose + Maltohexaose in the cytosol. Amylomaltase (maltopentaose) (EC 2.4.1.25), encoded by HMPREF9621_RS08720 or HMPREF9621_RS08715 or HMPREF9621_RS08710.
- Maltose + Maltohexaose → D-glucose + maltoheptaose in the cytosol. Amylomaltase (maltohexaose) (EC 2.4.1.25), encoded by HMPREF9621_RS08720 or HMPREF9621_RS08715 or HMPREF9621_RS08710.
- H2O + Maltose → 2 D-glucose in the cytosol. Alpha-Glucosidase (EC 3.2.1.20), encoded by HMPREF9621_RS04625 or HMPREF9621_RS12095 or HMPREF9621_RS12090 or HMPREF9621_RS12085.